Organism: Batrachochytrium dendrobatidis JAM81. Proteins placed by automatic annotation (unreviewed entries).

Sub-pathway: CO(2) and NH(3) from urea (urease route)
Step 1 of 1: urease (EC 3.5.1.5). Genes: BATDEDRAFT_93297 (F4PG08)
  urea + 2 H2O + H(+) = hydrogencarbonate + 2 NH4(+) [RHEA:20557]

Not placed at a step:
Other members. Genes: BATDEDRAFT_15154 (F4PFT1), BATDEDRAFT_93296 (F4PG07)

Pathway: urea degradation (nitrogen metabolism) in Batrachochytrium dendrobatidis JAM81.
